# Biosynthesis of vancomycin group antibiotics - Vitreoscilla stercoraria
KEGG pathway vst01055
Organism: Vitreoscilla stercoraria (Prokaryotes > Bacteria > Betaproteobacteria > Vitreoscilla)
The steps and any description are KEGG's general ones. This genome's genes are matched to them by orthology.
Class: Metabolism > Metabolism of terpenoids and polyketides

Reactions
- dTDP-glucose => dTDP-4-oxo-6-deoxy-D-glucose. dTDP-glucose <=> dTDP-4-oxo-6-deoxy-D-glucose + H2O (R06513, EC 4.2.1.46). Catalysed by dTDP-glucose 4,6-dehydratase: rfbB (LVJ81_10675).
- (S)-4-Hydroxymandelate => 4-Hydroxyphenylglyoxylate. (S)-4-Hydroxymandelate + Oxygen <=> 4-Hydroxyphenylglyoxylate + Hydrogen peroxide (R06633, EC 1.1.3.46). Catalysed by 4-hydroxymandelate oxidase: LVJ81_12130.
